ATP-dependent chromatin remodeling - Ursus maritimus (polar bear)
KEGG pathway umr03082
Organism: Ursus maritimus (polar bear) (Eukaryotes > Animals > Mammals > Carnivora)
The steps and any description are KEGG's general ones. This genome's genes are matched to them by orthology.
Class: Genetic Information Processing > Chromosome

Genes:
* CHD4 (103656196): chromodomain-helicase-DNA-binding protein 4 isoform X1 [K11643; EC 5.6.2.-]
* BAZ2A (103656292): bromodomain adjacent to zinc finger domain protein 2A isoform X1 [K15224]
* EPC1 (103656506): enhancer of polycomb homolog 1 isoform X1 [K11322]
* YEATS4 (103656875): YEATS domain-containing protein 4 isoform X1 [K11341]
* SMARCC2 (103656928): LOW QUALITY PROTEIN: SWI/SNF complex subunit SMARCC2 [K11649]
* RUVBL2 (103657112): ruvB-like 2 [K11338; EC 5.6.2.3]
* BICRA (103657219): BRD4-interacting chromatin-remodeling complex-associated protein [K25612]
* INO80E (103657835): INO80 complex subunit E isoform X2 [K11669]
* SRCAP (103657870): helicase SRCAP/SWR1 [K11661; EC 5.6.2.-]
* BCL7C (103657931): B-cell CLL/lymphoma 7 protein family member C isoform X1 [K25605]
* SMARCA5 (103658081): SWI/SNF-related matrix-associated actin-dependent regulator of chromatin subfamily A member 5 [K11654; EC 5.6.2.-]
* UCHL5 (103658173): ubiquitin carboxyl-terminal hydrolase isozyme L5 isoform X1 [K05610; EC 3.4.19.12]
* 103659278: histone H2A [K11251]
* EPC2 (103659453): enhancer of polycomb homolog 2 isoform X1 [K11322]
* BAZ2B (103659493): bromodomain adjacent to zinc finger domain protein 2B [K26167]
* INO80D (103659787): INO80 complex subunit D isoform X1 [K11668]
* MORF4L1 (103660297): mortality factor 4-like protein 1 isoform X1 [K11339]
* BACC1 (103660346): chromatin complexes subunit BAP18 isoform X1 [K23406]
* 103660481: chromodomain-helicase-DNA-binding protein 3 [K11642; EC 5.6.2.-]
* MRGBP (103660574): MRG-binding protein [K11343]
* SS18L1 (103660583): calcium-responsive transactivator isoform X1 [K15623]
* NFRKB (103660744): nuclear factor related to kappa-B-binding protein [K11671]
* PHF10 (103660785): PHD finger protein 10 isoform X1 [K22197]
* ARID1B (103660865): AT-rich interactive domain-containing protein 1B [K11653]
* SMARCD3 (103660947): SWI/SNF-related matrix-associated actin-dependent regulator of chromatin subfamily D member 3 isoform X1 [K11650]
* DPF1 (103661061): zinc finger protein neuro-d4 isoform X1 [K22198]
* CDK2AP1 (103661136): cyclin-dependent kinase 2-associated protein 1 [K26454]
* BCL7A (103661267): B-cell CLL/lymphoma 7 protein family member A isoform X1 [K25605]
* SMARCE1 (103661841): SWI/SNF-related matrix-associated actin-dependent regulator of chromatin subfamily E member 1 [K11651]
* SS18 (103663158): protein SSXT isoform X1 [K15623]
* SMARCA2 (103663331): probable global transcription activator SNF2L2 [K11647; EC 5.6.2.-]
* INO80C (103663492): INO80 complex subunit C isoform X1 [K11667]
* BRD8 (103663790): bromodomain-containing protein 8 isoform X5 [K11321]
* 103663804: histone H2A [K11251]
* BICRAL (103664082): BRD4-interacting chromatin-remodeling complex-associated protein-like [K25613]
* MBD2 (103664360): methyl-CpG-binding domain protein 2 [K11590]
* 103665040: histone H2A [K11251]
* 103665042: histone H2A [K11251]
* 103665051: histone H2A [K11251]
* 103665056: histone H2A [K11251]
* 103665058: histone H2A [K11251]
* 103665061: histone H2A [K11251]
* 103665064: histone H2A [K11251]
* 103665068: histone H2A [K11251]
* 103665071: histone H2A [K11251]
* 103665080: histone H2A [K11251]
* 103665085: histone H2A [K11251]
* 103665099: histone H2A [K11251]
* 103665102: histone H2A [K11251]
* 103665181: histone H2A [K11251]
* 103665182: histone H2A [K11251]
* 103665205: histone H2A [K11251]
* SMARCD2 (103665635): SWI/SNF-related matrix-associated actin-dependent regulator of chromatin subfamily D member 2 [K11650]
* BPTF (103665656): nucleosome-remodeling factor subunit BPTF isoform X5 [K11728]
* ACTG1 (103665813): actin, cytoplasmic 2 [K05692]
* MEAF6 (103666375): chromatin modification-related protein MEAF6 isoform X1 [K11344]
* RBBP4 (103666434): histone-binding protein RBBP4 [K10752]
* HDAC1 (103666443): histone deacetylase 1 [K06067; EC 3.5.1.98]
* ARID1A (103666514): AT-rich interactive domain-containing protein 1A isoform X1 [K11653]
* BAZ1A (103666519): bromodomain adjacent to zinc finger domain protein 1A isoform X1 [K11655]
* VPS72 (103667519): vacuolar protein sorting-associated protein 72 homolog [K11664]
* 103667569: histone H2A [K11251]
* 103667570: histone H2A [K11251]
* 103667576: histone H2A [K11251]
* SMARCA1 (103667618): probable global transcription activator SNF2L1 isoform X1 [K11727; EC 5.6.2.-]
* 103668010: histone H2A [K11251]
* RBBP7 (103668153): histone-binding protein RBBP7 isoform X1 [K11659]
* YY2 (103668244): transcription factor YY2 [K09201]
* GATAD2B (103668414): transcriptional repressor p66-beta isoform X1 [K23194]
* SMARCB1 (103669281): SWI/SNF-related matrix-associated actin-dependent regulator of chromatin subfamily B member 1 isoform X1 [K11648]
* RUVBL1 (103669488): ruvB-like 1 [K04499; EC 5.6.2.4]
* ACTR5 (103669895): actin-related protein 5 isoform X1 [K11672]
* ACTB (103670086): actin, cytoplasmic 1 [K05692]
* TRRAP (103670100): transformation/transcription domain-associated protein [K08874]
* ACTL6B (103670117): actin-like protein 6B [K11652]
* BCL7B (103670151): B-cell CLL/lymphoma 7 protein family member B isoform X2 [K25605]
* ZNHIT1 (103670198): zinc finger HIT domain-containing protein 1 isoform X1 [K11663]
* BAZ1B (103670221): tyrosine-protein kinase BAZ1B [K11658]
* CHRAC1 (103670588): chromatin accessibility complex protein 1 [K11656]
* DMAP1 (103670796): DNA methyltransferase 1-associated protein 1 [K11324]
* INO80B (103671408): INO80 complex subunit B isoform X2 [K11666]
* MTA3 (103671540): metastasis-associated protein MTA3 isoform X1 [K11660]
* TFPT (103672878): TCF3 fusion partner isoform X1 [K11670]
* PHF6 (103672946): PHD finger protein 6 isoform X1 [K23310]
* INO80 (103673447): chromatin-remodeling ATPase INO80 [K11665; EC 5.6.2.-]
* YY1 (103673568): transcriptional repressor protein YY1 [K09201]
* BRD7 (103673915): bromodomain-containing protein 7 isoform X1 [K11723]
* DPF3 (103674228): zinc finger protein DPF3 [K22198]
* 103674566: histone H2A [K11251]
* ACTR8 (103674733): actin-related protein 8 isoform X1 [K11673]
* PBRM1 (103674759): protein polybromo-1 isoform X1 [K11757]
* SMARCC1 (103674863): SWI/SNF complex subunit SMARCC1 [K11649]
* GATAD2A (103674916): transcriptional repressor p66-alpha isoform X1 [K23194]
* MORF4L2 (103675151): mortality factor 4-like protein 2 [K11342]
* ARID2 (103675412): AT-rich interactive domain-containing protein 2 [K11765]
* MCRS1 (103675466): microspherule protein 1 isoform X1 [K11674]
* SMARCD1 (103675474): SWI/SNF-related matrix-associated actin-dependent regulator of chromatin subfamily D member 1 [K11650]
* 103675699: cat eye syndrome critical region protein 2 [K25830]
* ACTL6A (103676119): actin-like protein 6A isoform X2 [K11340]
* ACTR6 (103676513): actin-related protein 6 isoform X2 [K11662]
* ING3 (103676599): inhibitor of growth protein 3 [K11319]
* MTA1 (103676902): metastasis-associated protein MTA1 isoform X1 [K11660]
* HDAC2 (103676974): histone deacetylase 2 [K06067; EC 3.5.1.98]
* 103677774: histone H2A [K11251]
* 103677932: histone H2A [K11251]
* RSF1 (103678136): remodeling and spacing factor 1 isoform X1 [K11657]
* MTA2 (103678237): metastasis-associated protein MTA2 [K11660]
* POLE3 (103678602): DNA polymerase epsilon subunit 3 [K02326; EC 2.7.7.7]
* SMARCA4 (103678681): transcription activator BRG1 isoform X1 [K11647; EC 5.6.2.-]
* 103678854: histone H2A [K11251]
* 103678900: E1A-binding protein p400 [K11320; EC 5.6.2.-]
* BRD9 (103679242): bromodomain-containing protein 9 isoform X1 [K22184]
* CDK2AP2 (103679519): cyclin-dependent kinase 2-associated protein 2 isoform X1 [K26455]
* DPF2 (103679574): zinc finger protein ubi-d4 isoform X1 [K13196]
* KAT5 (103679585): histone acetyltransferase KAT5 [K11304; EC 2.3.1.48]
* MBD3 (103681642): methyl-CpG-binding domain protein 3 isoform X1 [K11591]
* 121102918: histone H2A [K11251]
* 121103027: histone H2A [K11251]
* 121103760: histone H2A [K11251]
